Ribosome 50S subunit in Actinobacillus suis ATCC 33415

Genome GCF_000739435.1 (Gammaproteobacteria); 33 of 33 orthologous groups present.

- RplA, Ribosomal protein L1 (COG0081): ASU1_RS09850 (WP_005599212.1, 229 aa)
- RplB, Ribosomal protein L2 (COG0090): ASU1_RS08780 (WP_014992368.1, 273 aa)
- RplC, Ribosomal protein L3 (COG0087): ASU1_RS08795 (WP_014992369.1, 208 aa)
- RplD, Ribosomal protein L4 (COG0088): ASU1_RS08790 (WP_005599282.1, 200 aa)
- RplE, Ribosomal protein L5 (COG0094): ASU1_RS08735 (WP_005619405.1, 179 aa)
- RplF, Ribosomal protein L6P/L9E (COG0097): ASU1_RS08720 (WP_014992364.1, 177 aa)
- RplI, Ribosomal protein L9 (COG0359): ASU1_RS00895 (WP_014990985.1, 149 aa)
- RplJ, Ribosomal protein L10 (COG0244): ASU1_RS10010 (WP_015674250.1, 163 aa)
- RplK, Ribosomal protein L11 (COG0080): ASU1_RS09845 (WP_005599211.1, 142 aa)
- RplL, Ribosomal protein L7/L12 (COG0222): ASU1_RS10015 (WP_015674252.1, 122 aa)
- RplM, Ribosomal protein L13 (COG0102): ASU1_RS03840 (WP_005596850.1, 142 aa)
- RplN, Ribosomal protein L14 (COG0093): ASU1_RS08745 (WP_005619403.1, 123 aa)
- RplO, Ribosomal protein L15 (COG0200): ASU1_RS08700 (WP_014992363.1, 144 aa)
- RplP, Ribosomal protein L16/L10AE (COG0197): ASU1_RS08760 (WP_005625160.1, 136 aa)
- RplQ, Ribosomal protein L17 (COG0203): ASU1_RS08665 (WP_014992360.1, 127 aa)
- RplR, Ribosomal protein L18 (COG0256): ASU1_RS08715 (WP_005625149.1, 117 aa)
- RplS, Ribosomal protein L19 (COG0335): ASU1_RS08645 (WP_014992357.1, 116 aa)
- RplT, Ribosomal protein L20 (COG0292): ASU1_RS01705 (WP_005596075.1, 117 aa)
- RplU, Ribosomal protein L21 (COG0261): ASU1_RS00085 (WP_005618624.1, 103 aa)
- RplV, Ribosomal protein L22 (COG0091): ASU1_RS08770 (WP_005599292.1, 110 aa)
- RplW, Ribosomal protein L23 (COG0089): ASU1_RS08785 (WP_005599290.1, 101 aa)
- RplX, Ribosomal protein L24 (COG0198): ASU1_RS08740 (WP_014992365.1, 103 aa)
- RplY, Ribosomal protein L25 (general stress protein Ctc) (COG1825): ASU1_RS04220 (WP_014991616.1, 95 aa)
- RpmA, Ribosomal protein L27 (COG0211): ASU1_RS00090 (WP_005621788.1, 85 aa)
- RpmB, Ribosomal protein L28 (COG0227): ASU1_RS07545 (WP_005599762.1, 78 aa)
- RpmC, Ribosomal protein L29 (COG0255): ASU1_RS08755 (WP_005599295.1, 63 aa)
- RpmD, Ribosomal protein L30/L7E (COG1841): ASU1_RS08705 (WP_005599315.1, 59 aa)
- RpmE, Ribosomal protein L31 (COG0254): ASU1_RS01810 (WP_005597698.1, 70 aa), ASU1_RS08465 (WP_014992331.1, 89 aa)
- RpmF, Ribosomal protein L32 (COG0333): ASU1_RS10930 (WP_005598552.1, 56 aa)
- RpmG, Ribosomal protein L33 (COG0267): ASU1_RS07540 (WP_005624479.1, 56 aa)
- RpmH, Ribosomal protein L34 (COG0230): ASU1_RS07690 (WP_005599701.1, 44 aa)
- RpmI, Ribosomal protein L35 (COG0291): ASU1_RS01700 (WP_005596065.1, 65 aa)
- RpmJ, Ribosomal protein L36 (COG0257): ASU1_RS08460 (WP_005599425.1, 41 aa), ASU1_RS08690 (WP_005599318.1, 37 aa)
